# Plk4
Organism: Mus musculus (translated from human by orthology)
Evidence: text mining, prediction, high-throughput screens or automatic expansion of pathway diagrams; not curated as such by hand
Identifier: Q64702
Protein name: Serine/threonine-protein kinase PLK4

Text-mined or predicted regulation:
E2f3 induces transcription of Plk4 [ExTRI, TFactS, DoRothEA confidence D; PMID 18439978]
Kcnip3 induces transcription of Plk4 [ExTRI; PMID 24071582]
Transcription factors without a cited paper, each regulates transcription of Plk4: Ctcf, Ets1, Fos, Foxa1, Stat1, Tfap2c [PAZAR, DoRothEA confidence D]; Nrf1 [ENCODE-proximal]
Phosphorylation at Tyr86 by Tec [Sparser; PMID 34637843]